Pathway: Benzoate degradation - Akkermansia glycaniphila
KEGG pathway agl00362
Organism: Akkermansia glycaniphila (Prokaryotes > Bacteria > Verrucomicrobiota > Akkermansia)
Derived from the reference map by orthology, which does not show that the pathway is active here.
Class: Metabolism > Xenobiotics biodegradation and metabolism

[Reactions]
- 4-Hydroxybenzoyl-CoA => 4-Hydroxybenzoate. 4-Hydroxybenzoyl-CoA + H2O <=> 4-Hydroxybenzoate + CoA (R01301, EC 3.1.2.23). Catalysed by 4-hydroxybenzoyl-CoA thioesterase: PYTT_2552.
- Glutaconyl-1-CoA => Crotonoyl-CoA. Glutaconyl-1-CoA <=> Crotonoyl-CoA + CO2 (R03028, EC 1.3.8.6, 7.2.4.5). Catalysed by carboxybiotin decarboxylase: PYTT_0610; glutaconyl-CoA/methylmalonyl-CoA decarboxylase subunit gamma: PYTT_0609.
